Carbohydrate-active enzymes of one genome, by CAZy family (locus or protein name [GenBank protein]).
Glycoside Hydrolases (GH) in 48 proteins; GlycosylTransferases (GT) in 18 proteins; Carbohydrate Esterases (CE) in 3 proteins; Auxiliary Activitys (AA) in 1 proteins; Carbohydrate-Binding Modules (CBM) in 10 proteins

GH1 (10): MUO_13920 [AFH81300.1]; MUO_01545 [AFH78872.1]; MUO_01695 [AFH78900.1]; MUO_04865 [AFH79501.1]; MUO_00110 [AFH78609.1]; MUO_01470 [AFH78857.1]; MUO_02035 [AFH78960.1]; MUO_01770 [AFH78911.1]; MUO_13870 [AFH81290.1]; MUO_03120 [AFH79169.1]
GH3 (2): MUO_13980 [AFH81312.1]; MUO_08885 [AFH80296.1]
GH4 (2): MUO_02930 [AFH79131.1]; MUO_02860 [AFH79117.1]
GH13 (7): MUO_06495 [AFH79823.1]; MUO_01065 [AFH78777.1]; MUO_13735 [AFH81263.1]; MUO_01450 [AFH78853.1]; MUO_14270 [AFH81370.1]; MUO_01445 [AFH78852.1]; MUO_04570 [AFH79444.1]
GH18 (1): MUO_09660 [AFH80451.1]
GH18+CBM5 (1): MUO_00705 [AFH78707.1]
GH23 (1): MUO_03930 [AFH79318.1]
GH31 (2): MUO_01060 [AFH78776.1]; MUO_01055 [AFH78775.1]
GH31+CBM35 (1): MUO_12210 [AFH80958.1]
GH31+CBM35+CBM35+CBM61 (1): MUO_12200 [AFH80956.1]
GH38 (5): MUO_10305 [AFH80580.1]; MUO_02340 [AFH79019.1]; MUO_10295 [AFH80578.1]; MUO_13730 [AFH81262.1]; MUO_02220 [AFH78995.1]
GH65 (2): MUO_14235 [AFH81363.1]; MUO_10890 [AFH80695.1]
GH73 (5): MUO_12945 [AFH81105.1]; MUO_05635 [AFH79655.1]; MUO_06275 [AFH79779.1]; MUO_06270 [AFH79778.1]; MUO_11310 [AFH80779.1]
GH73+CBM50+CBM50+CBM50+CBM50 (1): MUO_13470 [AFH81210.1]
GH94 (1): MUO_08880 [AFH80295.1]
GH125 (1): MUO_10290 [AFH80577.1]
GH126 (1): MUO_09815 [AFH80482.1]
GH130 (1): MUO_04580 [AFH79446.1]
GH140 (1): MUO_05455 [AFH79619.1]
GH170 (1): MUO_08830 [AFH80285.1]
GT2 (6): MUO_05645 [AFH79657.1]; MUO_05680 [AFH79664.1]; MUO_03785 [AFH79289.1]; MUO_02895 [AFH79124.1]; MUO_13830 [AFH81282.1]; MUO_05655 [AFH79659.1]
GT4 (2): MUO_12755 [AFH81067.1]; MUO_12750 [AFH81066.1]
GT26 (1): MUO_12590 [AFH81034.1]
GT28 (1): MUO_10445 (MurG) [AFH80606.1]
GT51 (2): MUO_11440 [AFH80805.1]; MUO_09710 [AFH80461.1]
GT108 (1): MUO_04575 [AFH79445.1]
GT119 (5): MUO_05610 [AFH79650.1]; MUO_13450 [AFH81206.1]; MUO_12110 [AFH80938.1]; MUO_12115 [AFH80939.1]; MUO_13445 [AFH81205.1]
CE4 (1): MUO_02285 [AFH79008.1]
CE9 (2): MUO_05050 [AFH79538.1]; MUO_10815 [AFH80680.1]
AA10+CBM5+CBM5 (1): MUO_12315 [AFH80979.1]
CBM34+GH13 (1): MUO_10915 [AFH80700.1]
CBM50 (1): MUO_04665 [AFH79463.1]
CBM50+CBM50 (2): MUO_12595 [AFH81035.1]; MUO_03160 [AFH79177.1]

Name of this entry: Listeria monocytogenes 07PF0776.